MapMan bin: Protein homeostasis > proteolysis > metallopeptidase activities > aminopeptidase activities > M24-class methionyl aminopeptidase (MAP1)
Species: Anthoceros agrestis
Database: MapMan bin assignment (PLAZA 5.0)
Identifier: 19.4.5.6.1
Parent bin: Protein homeostasis > proteolysis > metallopeptidase activities > aminopeptidase activities

Genes assigned to this bin (2):
- AagrBONN_evm.TU.Sc2ySwM_368.1141
- AagrBONN_evm.TU.Sc2ySwM_368.181
